A KEGG organism pathway
Organism: Geobacillus subterraneus (Prokaryotes > Bacteria > Bacilli > Geobacillus)
Derived from the reference map by orthology, which does not show that the pathway is active here.

Reaction sequence 1
1) Propanoyl-CoA => (S)-Methylmalonyl-CoA. ATP + Propanoyl-CoA + HCO3- <=> ADP + Orthophosphate + (S)-Methylmalonyl-CoA (R01859, EC 6.4.1.3). Catalysed by propionyl-CoA carboxylase beta subunit: GS3922_04350.
2) (S)-Methylmalonyl-CoA <=> (R)-Methylmalonyl-CoA. (R)-Methylmalonyl-CoA <=> (S)-Methylmalonyl-CoA (R02765, EC 5.1.99.1). Catalysed by methylmalonyl-CoA/ethylmalonyl-CoA epimerase: GS3922_04345.
3) (R)-Methylmalonyl-CoA <=> Succinyl-CoA (R00833, EC 5.4.99.2). Catalysed by methylmalonyl-CoA mutase: GS3922_04300, GS3922_04305.

Further reactions
* Propanoyl-CoA <=> Propenoyl-CoA. Electron-transferring flavoprotein + Propanoyl-CoA <=> Reduced electron-transferring flavoprotein + Propenoyl-CoA (R04432, EC 1.3.8.1). Catalysed by butyryl-CoA dehydrogenase: GS3922_16305.
* 3-Oxopropanoate => Acetyl-CoA. 3-Oxopropanoate + CoA + NAD+ <=> Acetyl-CoA + CO2 + NADH + H+ (R00705, EC 1.2.1.18, 1.2.1.27). Catalysed by malonate-semialdehyde dehydrogenase (acetylating) / methylmalonate-semialdehyde dehydrogenase: GS3922_06865, GS3922_07125.
* 3-Oxopropanoate => Acetyl-CoA. 3-Oxopropanoate + CoA + NADP+ <=> Acetyl-CoA + CO2 + NADPH + H+ (R00706, EC 1.2.1.18). Catalysed by malonate-semialdehyde dehydrogenase (acetylating) / methylmalonate-semialdehyde dehydrogenase: GS3922_06865, GS3922_07125.
* Oxaloacetate + Propanoyl-CoA <=> 2-Methylcitrate. 2-Methylcitrate + CoA <=> Propanoyl-CoA + Oxaloacetate + H2O (R00931, EC 2.3.3.5). Catalysed by 2-methylcitrate synthase: GS3922_02535.
* (Z)-But-2-ene-1,2,3-tricarboxylate <=> (2S,3R)-3-Hydroxybutane-1,2,3-tricarboxylate. (2S,3R)-3-Hydroxybutane-1,2,3-tricarboxylate <=> (Z)-But-2-ene-1,2,3-tricarboxylate + H2O (R04425, EC 4.2.1.99). Catalysed by aconitate hydratase A / 2-methylisocitrate dehydratase: GS3922_09780.
* (2S,3R)-3-Hydroxybutane-1,2,3-tricarboxylate <=> Succinate. (2S,3R)-3-Hydroxybutane-1,2,3-tricarboxylate <=> Pyruvate + Succinate (R00409, EC 4.1.3.30). Catalysed by isocitrate/methylisocitrate lyase: GS3922_12635.
* Propanoyl-CoA <=> Propionyladenylate. Propionyladenylate + CoA <=> AMP + Propanoyl-CoA (R00926, EC 6.2.1.1). Catalysed by acetyl-CoA synthetase: GS3922_02215, GS3922_02280.
* Propionyladenylate <=> Propanoate. ATP + Propanoate <=> Diphosphate + Propionyladenylate (R01354, EC 6.2.1.1). Catalysed by acetyl-CoA synthetase: GS3922_02215, GS3922_02280.
* Propanoyl-CoA => 2-Oxobutanoate. 2 Oxidized ferredoxin + 2-Oxobutanoate + CoA <=> 2 Reduced ferredoxin + Propanoyl-CoA + CO2 + 2 H+ (R01199, EC 1.2.7.1). Catalysed by pyruvate ferredoxin oxidoreductase alpha subunit: GS3922_07365; pyruvate ferredoxin oxidoreductase gamma subunit: GS3922_07360.
* Propanoyl phosphate <=> Propanoyl-CoA. Propanoyl-CoA + Orthophosphate <=> Propanoyl phosphate + CoA (R00921, EC 2.3.1.8). Catalysed by phosphate acetyltransferase: eutD (GS3922_16190); putative phosphotransacetylase: GS3922_11630.
* Thiamin diphosphate + 2-Oxobutanoate => 2-(alpha-Hydroxypropyl)thiamine diphosphate. 2-Oxobutanoate + Thiamin diphosphate <=> 2-(alpha-Hydroxypropyl)thiamine diphosphate + CO2 (R10996, EC 1.2.4.4). Catalysed by 2-oxoisovalerate dehydrogenase E1 component subunit alpha: GS3922_04265; 2-oxoisovalerate dehydrogenase E1 component subunit beta: GS3922_04270.
* 2-(alpha-Hydroxypropyl)thiamine diphosphate + Enzyme N6-(lipoyl)lysine <=> Enzyme N6-(S-propyldihydrolipoyl)lysine + Thiamin diphosphate (R10997, EC 1.2.4.4). Catalysed by 2-oxoisovalerate dehydrogenase E1 component subunit alpha: GS3922_04265; 2-oxoisovalerate dehydrogenase E1 component subunit beta: GS3922_04270.
* Enzyme N6-(S-propyldihydrolipoyl)lysine => Enzyme N6-(dihydrolipoyl)lysine + Propanoyl-CoA. Propanoyl-CoA + Enzyme N6-(dihydrolipoyl)lysine <=> CoA + Enzyme N6-(S-propyldihydrolipoyl)lysine (R10998, EC 2.3.1.168). Catalysed by 2-oxoisovalerate dehydrogenase E2 component (dihydrolipoyl transacylase): GS3922_04275.
* Enzyme N6-(dihydrolipoyl)lysine => Enzyme N6-(lipoyl)lysine. Enzyme N6-(dihydrolipoyl)lysine + NAD+ <=> Enzyme N6-(lipoyl)lysine + NADH + H+ (R07618, EC 1.8.1.4). Catalysed by dihydrolipoyl dehydrogenase: GS3922_04260, GS3922_11175.
* Propanoate <=> Propanoyl phosphate. ATP + Propanoate <=> ADP + Propanoyl phosphate (R01353, EC 2.7.2.1). Catalysed by acetate kinase: GS3922_02320.
* Propenoyl-CoA => Propanoyl-CoA. Propanoyl-CoA + NADP+ <=> Propenoyl-CoA + NADPH + H+ (R00919, EC 1.3.1.-). Catalysed by acrylyl-CoA reductase (NADPH): GS3922_09470.
* Acetyl-CoA => Malonyl-CoA. ATP + Acetyl-CoA + HCO3- <=> ADP + Orthophosphate + Malonyl-CoA (R00742, EC 6.4.1.2). Catalysed by acetyl-CoA carboxylase, biotin carboxylase subunit: GS3922_04155, GS3922_08585; acetyl-CoA carboxylase carboxyl transferase subunit alpha: GS3922_02510; acetyl-CoA carboxylase carboxyl transferase subunit beta: GS3922_02505; acetyl-CoA carboxylase biotin carboxyl carrier protein: GS3922_04150, GS3922_08580.
* (S)-Methylmalonate semialdehyde => Propanoyl-CoA. (S)-Methylmalonate semialdehyde + CoA + NAD+ <=> Propanoyl-CoA + CO2 + NADH + H+ (R00935, EC 1.2.1.27). Catalysed by malonate-semialdehyde dehydrogenase (acetylating) / methylmalonate-semialdehyde dehydrogenase: GS3922_06865, GS3922_07125.
* Succinate <=> Succinyl-CoA. ATP + Succinate + CoA <=> ADP + Orthophosphate + Succinyl-CoA (R00405, EC 6.2.1.5). Catalysed by succinyl-CoA synthetase alpha subunit: GS3922_10475; succinyl-CoA synthetase beta subunit: sucC (GS3922_10480).
* 2-Hydroxybutanoic acid <=> 2-Oxobutanoate. 2-Hydroxybutanoic acid + NAD+ <=> 2-Oxobutanoate + NADH + H+ (R01000, EC 1.1.1.27). Catalysed by L-lactate dehydrogenase: GS3922_13280.
* Glycerone phosphate => Methylglyoxal. Glycerone phosphate <=> Methylglyoxal + Orthophosphate (R01016, EC 4.2.3.3). Catalysed by methylglyoxal synthase: GS3922_05125.
* (S)-Lactaldehyde <=> Methylglyoxal. (S)-Lactaldehyde + NADP+ <=> Methylglyoxal + NADPH + H+ (R02260, EC 1.1.1.283). Catalysed by methylglyoxal/glyoxal reductase: GS3922_13055.

Compounds on the reference map, across all species
Acetyl-CoA; Succinate; Thiamin diphosphate; Malonyl-CoA; Succinyl-CoA; beta-Alanine; Propanoyl-CoA; 2-Oxobutanoate; Glycerone phosphate; Propanoate; (S)-Lactate; 3-Oxopropanoate; (S)-Lactaldehyde; Propanal; Acrylic acid; Methylglyoxal; Propane-1,2-diol; (S)-Methylmalonyl-CoA; Propynoate; Lactoyl-CoA; Propenoyl-CoA; 3-Hydroxypropanoate; (R)-Methylmalonyl-CoA; Methylmalonate; 2-Methylcitrate; beta-Alanyl-CoA; Propanoyl phosphate; (Z)-But-2-ene-1,2,3-tricarboxylate; (2S,3R)-3-Hydroxybutane-1,2,3-tricarboxylate; Hydroxyacetone; 3-Hydroxypropionyl-CoA; Propane-1-ol; Propionyladenylate; 2-Hydroxybutanoic acid; 3-Oxopropionyl-CoA; (S)-Methylmalonate semialdehyde; Enzyme N6-(lipoyl)lysine; Enzyme N6-(dihydrolipoyl)lysine; 2-(alpha-Hydroxypropyl)thiamine diphosphate; Enzyme N6-(S-propyldihydrolipoyl)lysine; 2-Methyl-trans-aconitate

This pathway is Propanoate metabolism - Geobacillus subterraneus.
KEGG pathway gsr00640
Class: Metabolism > Carbohydrate metabolism

Related pathways
* Glycolysis / Gluconeogenesis; Citrate cycle (TCA cycle); Glycine, serine and threonine metabolism; Cysteine and methionine metabolism; Valine, leucine and isoleucine degradation; beta-Alanine metabolism; Pyruvate metabolism; C5-Branched dibasic acid metabolism; Pantothenate and CoA biosynthesis
